EMBL GEMs Corynebacterium appendicis CIP 107643 DSM 44531: Transport, Outer Membrane
Organism: Corynebacterium appendicis CIP 107643 DSM 44531
5 reactions.
The model file names no subsystems; reactions are grouped by the subsystem or pathway that their identifiers have in BiGG, VMH, KEGG or MetaCyc, so a group may be only a fragment of its pathway.

- Fe-enterobactin [extracellular space] + H+ [periplasm] => H+ [cytosol] + Fe-enterobactin [periplasm]. Fe-enterobactin transport via ton system (extracellular), no gene assigned.
- Hexadecenoate (n-C16:1) [extracellular space] => Hexadecenoate (n-C16:1) [periplasm]. Hexadecenoate transport via facilitated irreversible diffusion (extracellular to periplasm), no gene assigned.
- Protoheme [periplasm] => Protoheme [extracellular space]. Protoheme transport irreversible out via diffusion (periplasm to extracellular), no gene assigned.
- H+ [periplasm] + Salmochelin-S4-Fe-III [extracellular space] => H+ [cytosol] + Salmochelin-S4-Fe-III [periplasm]. Salmochelin S4 Fe III transport via ton system extracellular, no gene assigned.
- Vanillate [extracellular space] <=> Vanillate [periplasm]. Vanillate transport via diffusion  extracellular to periplasm, no gene assigned.